S-adenosyl-L-methionine biosynthesis in Aerococcus christensenii

Class: Amino-acid biosynthesis. Proteins placed by automatic annotation (unreviewed entries).

Sub-pathway: S-adenosyl-L-methionine from L-methionine
Step 1 of 1: methionine adenosyltransferase (EC 2.5.1.6). Genes: metK (CYJ27_01460, A0A120I8L3)
  L-methionine + ATP + H2O = S-adenosyl-L-methionine + phosphate + diphosphate [RHEA:21080]
